Pathway: C5-Branched dibasic acid metabolism - Chryseobacterium capnotolerans
KEGG pathway ccao00660
Organism: Chryseobacterium capnotolerans (Prokaryotes > Bacteria > Bacteroidota > Chryseobacterium)
Genes are placed on KEGG's reference pathway by orthology. The organism may not use every step.
Class: Metabolism > Carbohydrate metabolism

Isoleucine biosynthesis, pyruvate => 2-oxobutanoate (module M00535, partly present)
1) Pyruvate => (R)-2-Methylmalate. Reaction R07399. No gene is listed for this step.
2) (R)-2-Methylmalate <=> 2-Methylmaleate. (R)-2-Methylmalate <=> 2-Methylmaleate + H2O (R03896, EC 4.2.1.35). Catalysed by 3-isopropylmalate/(R)-2-methylmalate dehydratase large subunit: leuC (H5J24_10110); 3-isopropylmalate/(R)-2-methylmalate dehydratase small subunit: leuD (H5J24_10105).
3) 2-Methylmaleate <=> D-erythro-3-Methylmalate. 2-Methylmaleate + H2O <=> D-erythro-3-Methylmalate (R03898, EC 4.2.1.35). Catalysed by 3-isopropylmalate/(R)-2-methylmalate dehydratase large subunit: leuC; 3-isopropylmalate/(R)-2-methylmalate dehydratase small subunit: leuD.
4) D-erythro-3-Methylmalate <=> 2-Oxobutanoate. 2-Oxobutanoate + CO2 + NADH + H+ <=> D-erythro-3-Methylmalate + NAD+ (R00994, EC 1.1.1.85). Catalysed by 3-isopropylmalate dehydrogenase: leuB (H5J24_10100).

Further reactions
Pyruvate => (S)-2-Acetolactate. (S)-2-Acetolactate + CO2 <=> 2 Pyruvate (R00226, EC 2.2.1.6). Catalysed by acetolactate synthase I/II/III large subunit: ilvB (H5J24_02160), ilvB (H5J24_14695); acetolactate synthase I/III small subunit: H5J24_02165, H5J24_14690.
Itaconate <=> Itaconyl-CoA. ATP + Itaconate + CoA <=> ADP + Orthophosphate + Itaconyl-CoA (R02404, EC 6.2.1.5). Catalysed by succinyl-CoA synthetase alpha subunit: sucD (H5J24_03425); succinyl-CoA synthetase beta subunit: sucC (H5J24_01955).
